Pathway: Proteasome - Pyrus x bretschneideri (Chinese white pear)
KEGG pathway pxb03050
Organism: Pyrus x bretschneideri (Chinese white pear) (Eukaryotes > Plants > Eudicots > Rose family)
Projected from a reference pathway through KEGG orthologs, so not all of it need apply to this organism.
Class: Genetic Information Processing > Folding, sorting and degradation

The proteasome is a protein-destroying apparatus involved in many essential cellular functions, such as regulation of cell cycle, cell differentiation, signal transduction pathways, antigen processing for appropriate immune responses, stress signaling, inflammatory responses, and apoptosis. It is capable of degrading a variety of cellular proteins in a rapid and timely fashion and most substrate proteins are modified by ubiquitin before their degradation by the proteasome. The proteasome is a large protein complex consisting of a proteolytic core called the 20S particle and ancillary factors that regulate its activity in various ways. The most common form is the 26S proteasome containing one 20S core particle and two 19S regulatory particles that enable the proteasome to degrade ubiquitinated proteins by an ATP-dependent mechanism. Another form is the immunoproteasome containing two 11S regulatory particles, PA28 alpha and PA28 beta, which are induced by interferon gamma under the conditions of intensified immune response. Other regulatory particles include PA28 gamma and PA200. Although PA28 gamma also belongs to a family of activators of the 20S proteasome, it is localized within the nucleus and forms a homoheptamer. PA28 gamma has been implicated in the regulation of cell cycle progression and apoptosis. PA200 has been identified as a large nuclear protein that stimulates proteasomal hydrolysis of peptides.

## Genes
* 103946621: probable 26S proteasome non-ATPase regulatory subunit 3 [K03033]
* 103955609: 26S proteasome non-ATPase regulatory subunit 9-like [K06693]
* 103949069: 26S proteasome non-ATPase regulatory subunit 9-like isoform X1 [K06693]
* 103955981: 26S proteasome non-ATPase regulatory subunit 9 isoform X1 [K06693]
* 103960234: 26S proteasome non-ATPase regulatory subunit 12 homolog A-like [K03035]
* 103947206: 26S proteasome non-ATPase regulatory subunit 11 homolog [K03036]
* 103950054: 26S proteasome non-ATPase regulatory subunit 6 homolog [K03037]
* 103937136: 26S proteasome non-ATPase regulatory subunit 6 homolog isoform X1 [K03037]
* 103929110: 26S proteasome non-ATPase regulatory subunit 6 homolog [K03037]
* 103931181: 26S proteasome non-ATPase regulatory subunit 7 homolog A-like [K03038]
* 103942449: 26S proteasome non-ATPase regulatory subunit 7 homolog A-like [K03038]
* 103936409: 26S proteasome non-ATPase regulatory subunit 7 homolog A [K03038]
* 103949462: 26S proteasome non-ATPase regulatory subunit 7 homolog A [K03038]
* 103959576: 26S proteasome non-ATPase regulatory subunit 7 homolog A-like [K03038]
* 103962510: 26S proteasome non-ATPase regulatory subunit 13 homolog B [K03039]
* 103941070: 26S proteasome non-ATPase regulatory subunit 14 homolog [K03030]
* 103949824: 26S proteasome non-ATPase regulatory subunit 14 homolog [K03030]
* 103949834: 26S proteasome non-ATPase regulatory subunit 14 homolog [K03030]
* 103957038: 26S proteasome non-ATPase regulatory subunit 14 homolog [K03030]
* 103949261: 26S proteasome non-ATPase regulatory subunit 8 homolog A [K03031]
* 103953471: 26S proteasome non-ATPase regulatory subunit 4 homolog [K03029]
* 103967795: 26S proteasome non-ATPase regulatory subunit 4 homolog [K03029]
* 103942089: 26S proteasome non-ATPase regulatory subunit 4 homolog [K03029]
* 103947903: 26S proteasome non-ATPase regulatory subunit 2 homolog A-like [K03028]
* 103945447: 26S proteasome non-ATPase regulatory subunit 2 homolog A [K03028]
* 103963507: 26S proteasome non-ATPase regulatory subunit 1 homolog A [K03032]
* 103967773: 26S proteasome non-ATPase regulatory subunit 1 homolog A-like [K03032]
* 103952246: 26S proteasome regulatory subunit RPN13-like [K06691]
* 103959408: 26S proteasome regulatory subunit RPN13 isoform X1 [K06691]
* 103960370: 26S proteasome regulatory subunit 4 homolog A [K03062]
* 103941812: 26S protease regulatory subunit 8 homolog A-like [K03066]
* 103932044: 26S protease regulatory subunit 8 homolog A [K03066]
* 103929745: 26S protease regulatory subunit 8 homolog A [K03066]
* 103965502: 26S protease regulatory subunit 8 homolog A-like [K03066]
* 103942776: 26S protease regulatory subunit 10B homolog A-like [K03064]
* 103939853: LOW QUALITY PROTEIN: 26S protease regulatory subunit 10B homolog A-like [K03064]
* 103966337: 26S protease regulatory subunit 10B homolog A-like isoform X1 [K03064]
* 103962044: 26S protease regulatory subunit 10B homolog A [K03064]
* 103930611: 26S protease regulatory subunit 6A homolog [K03065]
* 103930612: 26S protease regulatory subunit 6A homolog [K03065]
* 103965298: 26S protease regulatory subunit 6A homolog [K03065]
* 103965299: 26S protease regulatory subunit 6A homolog [K03065]
* 103946218: 26S protease regulatory subunit 6B homolog isoform X1 [K03063]
* 103963319: 26S protease regulatory subunit 6B homolog [K03063]
* 103940397: proteasome activator subunit 4 isoform X1 [K06699]
* 103967601: proteasome activator subunit 4-like [K06699]
* 103936359: proteasome subunit alpha type-6 isoform X1 [K02730; EC 3.4.25.1]
* 103936360: proteasome subunit alpha type-6 isoform X1 [K02730; EC 3.4.25.1]
* 103945158: proteasome subunit alpha type-2-B [K02726; EC 3.4.25.1]
* 103933747: proteasome subunit alpha type-2-A-like [K02726; EC 3.4.25.1]
* 103952029: proteasome subunit alpha type-2-A [K02726; EC 3.4.25.1]
* 103945195: proteasome subunit alpha type-4 [K02728; EC 3.4.25.1]
* 103953253: proteasome subunit alpha type-4 [K02728; EC 3.4.25.1]
* 103932409: proteasome subunit alpha type-4 [K02728; EC 3.4.25.1]
* 103953467: proteasome subunit alpha type-7 [K02731; EC 3.4.25.1]
* 103967790: proteasome subunit alpha type-7 [K02731; EC 3.4.25.1]
* 103945159: proteasome subunit alpha type-5 [K02729; EC 3.4.25.1]
* 103928779: proteasome subunit alpha type-1-A [K02725; EC 3.4.25.1]
* 103954929: proteasome subunit alpha type-1-A-like isoform X1 [K02725; EC 3.4.25.1]
* 103955382: proteasome subunit alpha type-1-A-like [K02725; EC 3.4.25.1]
* 103942143: proteasome subunit alpha type-3 [K02727; EC 3.4.25.1]
* 103932305: proteasome subunit alpha type-3-like [K02727; EC 3.4.25.1]
* 103932306: proteasome subunit alpha type-3-like [K02727; EC 3.4.25.1]
* 103952196: proteasome subunit beta type-6-like [K02738; EC 3.4.25.1]
* 103964522: proteasome subunit beta type-6 [K02738; EC 3.4.25.1]
* 103960960: proteasome subunit beta type-7-B-like isoform X1 [K02739; EC 3.4.25.1]
* 103959700: proteasome subunit beta type-7-B [K02739; EC 3.4.25.1]
* 103938942: proteasome subunit beta type-3-A-like [K02735; EC 3.4.25.1]
* 103938943: proteasome subunit beta type-3-A-like [K02735; EC 3.4.25.1]
* 103967508: proteasome subunit beta type-3-A-like [K02735; EC 3.4.25.1]
* 103967509: proteasome subunit beta type-3-A-like [K02735; EC 3.4.25.1]
* 103965527: proteasome subunit beta type-3-A [K02735; EC 3.4.25.1]
* 103928027: proteasome subunit beta type-2-A [K02734; EC 3.4.25.1]
* 103937645: proteasome subunit beta type-2-A-like [K02734; EC 3.4.25.1]
* 103959243: proteasome subunit beta type-2-A-like [K02734; EC 3.4.25.1]
* 103942287: proteasome subunit beta type-5-like [K02737; EC 3.4.25.1]
* 103961487: proteasome subunit beta type-5 [K02737; EC 3.4.25.1]
* 103965252: proteasome subunit beta type-5-like [K02737; EC 3.4.25.1]
* 103938960: proteasome subunit beta type-1 [K02732; EC 3.4.25.1]
* 103931792: proteasome subunit beta type-1-like [K02732; EC 3.4.25.1]
* 103930640: proteasome subunit beta type-4-like [K02736; EC 3.4.25.1]
* 103934315: proteasome subunit beta type-4-like [K02736; EC 3.4.25.1]
* 103937825: proteasome subunit beta type-4-like [K02736; EC 3.4.25.1]
* 103949404: probable proteasome inhibitor isoform X2 [K06700]
* 103967313: probable proteasome inhibitor isoform X1 [K06700]
* 103967334: probable proteasome inhibitor isoform X1 [K06700]
* 103955346: probable proteasome inhibitor [K06700]
* 103947796: cyclin-B1-2-like [K11599]
* 103960285: cyclin-B1-2-like [K11599]
